Pathway: Glycerolipid metabolism - Corynebacterium gottingense
KEGG pathway cgoi00561
Organism: Corynebacterium gottingense (Prokaryotes > Bacteria > Actinomycetota > Corynebacterium)
Projected from a reference pathway through KEGG orthologs, so not all of it need apply to this organism.
Only part of this genome's gene assignments is listed here.
Class: Metabolism > Lipid metabolism

Reactions
  1-Acyl-sn-glycerol 3-phosphate => Phosphatidate. Phosphatidate + CoA <=> 1-Acyl-sn-glycerol 3-phosphate + Acyl-CoA (R02241, EC 2.3.1.51). Catalysed by 1-acyl-sn-glycerol-3-phosphate acyltransferase: CGOTT_07955.
  1,2-Diacyl-sn-glycerol => Triacylglycerol. Triacylglycerol + CoA <=> 1,2-Diacyl-sn-glycerol + Acyl-CoA (R02251, EC 2.3.1.20). Catalysed by diacylglycerol O-acyltransferase / trehalose O-mycolyltransferase / mycolyltransferase Ag85: fbpC (CGOTT_10810).
  UDP-glucose => UDP-6-sulfoquinovose. UDP-glucose + Sulfite <=> UDP-6-sulfoquinovose + H2O (R05775, EC 3.13.1.1). Catalysed by UDP-sulfoquinovose synthase: rfbE (CGOTT_03815).
  sn-Glycerol 3-phosphate => Glycerol. sn-Glycerol 3-phosphate + H2O <=> Glycerol + Orthophosphate (R00841, EC 3.1.3.21). Catalysed by glycerol-1-phosphatase: yutF (CGOTT_05650).
  Glycerol => sn-Glycerol 3-phosphate. ATP + Glycerol <=> ADP + sn-Glycerol 3-phosphate (R00847, EC 2.7.1.30). Catalysed by glycerol kinase: glpK (CGOTT_10970).
  D-Glycerate => 2-Phospho-D-glycerate. D-Glycerate + ATP <=> 2-Phospho-D-glycerate + ADP (R08572, EC 2.7.1.165). Catalysed by glycerate 2-kinase: glxK (CGOTT_07550).
  Glycerol <=> D-Glyceraldehyde. Glycerol + NADP+ <=> D-Glyceraldehyde + NADPH + H+ (R01041, EC 1.1.1.2). Catalysed by alcohol dehydrogenase (NADP+): adhA (CGOTT_08270).
